L-histidine biosynthesis in Tardiphaga robiniae

Class: Amino-acid biosynthesis. Proteins placed by automatic annotation (unreviewed entries).

Sub-pathway: L-histidine from 5-phospho-alpha-D-ribose 1-diphosphate
Step 1 of 9: ATP phosphoribosyltransferase (EC 2.4.2.17). Genes: hisG (A4A58_08140, A0A161R343)
  1-(5-phospho-beta-D-ribosyl)-ATP + diphosphate = 5-phospho-alpha-D-ribose 1-diphosphate + ATP [RHEA:18473]
Step 2 of 9: phosphoribosyl-ATP diphosphatase (EC 3.6.1.31). Genes: hisE (A4A58_01965, A0A161SUE0), hisE (A4A58_05070, A0A164B4Q7)
  1-(5-phospho-beta-D-ribosyl)-ATP + H2O = 1-(5-phospho-beta-D-ribosyl)-5'-AMP + diphosphate + H(+) [RHEA:22828]
Step 3 of 9: phosphoribosyl-AMP cyclohydrolase (EC 3.5.4.19); phosphoribosyl-ATP diphosphatase (EC 3.6.1.31). Genes: hisI (A4A58_25675, A0A163ZQI6)
  1-(5-phospho-beta-D-ribosyl)-5'-AMP + H2O = 1-(5-phospho-beta-D-ribosyl)-5-[(5-phospho-beta-D-ribosylamino)methylideneamino]imidazole-4-carboxamide [RHEA:20049]
  1-(5-phospho-beta-D-ribosyl)-ATP + H2O = 1-(5-phospho-beta-D-ribosyl)-5'-AMP + diphosphate + H(+) [RHEA:22828]
Step 4 of 9: 1-(5-phosphoribosyl)-5-[(5-phosphoribosylamino)methylideneamino]imidazole-4-carboxamide isomerase (EC 5.3.1.16). Genes: hisA (A4A58_05060, A0A161R8W9)
  1-(5-phospho-beta-D-ribosyl)-5-[(5-phospho-beta-D-ribosylamino)methylideneamino]imidazole-4-carboxamide = 5-[(5-phospho-1-deoxy-D-ribulos-1-ylimino)methylamino]-1-(5-phospho-beta-D-ribosyl)imidazole-4-carboxamide [RHEA:15469]
Step 5 of 9: imidazole glycerol-phosphate synthase (EC 4.3.2.10). Genes: hisF (A4A58_05065, A0A164B4P5)
  5-[(5-phospho-1-deoxy-D-ribulos-1-ylimino)methylamino]-1-(5-phospho-beta-D-ribosyl)imidazole-4-carboxamide + L-glutamine = D-erythro-1-(imidazol-4-yl)glycerol 3-phosphate + 5-amino-1-(5-phospho-beta-D-ribosyl)imidazole-4-carboxamide + L-glutamate + H(+) [RHEA:24793]
Step 5 of 9: imidazole glycerol-phosphate synthase (EC 4.3.2.10); glutaminase (EC 3.5.1.2). Genes: hisH (A4A58_05055, A0A161QVS8)
  5-[(5-phospho-1-deoxy-D-ribulos-1-ylimino)methylamino]-1-(5-phospho-beta-D-ribosyl)imidazole-4-carboxamide + L-glutamine = D-erythro-1-(imidazol-4-yl)glycerol 3-phosphate + 5-amino-1-(5-phospho-beta-D-ribosyl)imidazole-4-carboxamide + L-glutamate + H(+) [RHEA:24793]
  L-glutamine + H2O = L-glutamate + NH4(+) [RHEA:15889]
Step 6 of 9: imidazoleglycerol-phosphate dehydratase (EC 4.2.1.19). Genes: hisB (A4A58_05045, A0A161SVD0)
  D-erythro-1-(imidazol-4-yl)glycerol 3-phosphate = 3-(imidazol-4-yl)-2-oxopropyl phosphate + H2O [RHEA:11040]
Step 7 of 9: histidinol-phosphate transaminase (EC 2.6.1.9). Genes: hisC (A4A58_01565, A0A161QW28)
  L-histidinol phosphate + 2-oxoglutarate = 3-(imidazol-4-yl)-2-oxopropyl phosphate + L-glutamate [RHEA:23744]
Step 8 of 9: histidinol-phosphatase (EC 3.1.3.15). Genes: A4A58_00825 (A0A164AND2)
  L-histidinol phosphate + H2O = L-histidinol + phosphate [RHEA:14465]
Step 9 of 9: histidinol dehydrogenase (EC 1.1.1.23). Genes: hisD (A4A58_09325, A0A163YK26)
  L-histidinol + 2 NAD(+) + H2O = L-histidine + 2 NADH + 3 H(+) [RHEA:20641]
